Organism: Ceratophyllum demersum
Source: MapMan bin assignment (PLAZA 5.0)

Genes assigned to this bin (3):
- CDE06G0276
- CDE08G0316
- CDE09G1200

MapMan bin: Chromatin organisation > DNA methylation > RNA-directed DNA methylation (RdDM) pathway > non-canonical RdDM pathway > protein factor (NERD)
Identifier: 12.5.1.15.1
Parent bin: Chromatin organisation > DNA methylation > RNA-directed DNA methylation (RdDM) pathway > non-canonical RdDM pathway
